A KEGG organism pathway
Organism: Ectopseudomonas oleovorans (Prokaryotes > Bacteria > other Gammaproteobacteria > Ectopseudomonas)
Projected from a reference pathway through KEGG orthologs, so not all of it need apply to this organism.

Reactions:
- UDP-glucose <=> UDP-glucuronate. UDP-glucose + H2O + 2 NAD+ <=> UDP-glucuronate + 2 NADH + 2 H+ (R00286, EC 1.1.1.22). Catalysed by UDPglucose 6-dehydrogenase: ugd (BN5_2060).
- D-Glucose 1-phosphate => UDP-glucose. UTP + D-Glucose 1-phosphate <=> Diphosphate + UDP-glucose (R00289, EC 2.7.7.9). Catalysed by UTP--glucose-1-phosphate uridylyltransferase: galU1 (BN5_2061), galU3 (BN5_2066).
- D-Ribulose 5-phosphate <=> D-Xylulose 5-phosphate (R01529, EC 5.1.3.1). Catalysed by ribulose-phosphate 3-epimerase: rpe (BN5_3754).

Name of this pathway: Pentose and glucuronate interconversions - Ectopseudomonas oleovorans
KEGG pathway ppse00040
Class: Metabolism > Carbohydrate metabolism
